Organism: Cognatiyoonia koreensis. Proteins placed by automatic annotation (unreviewed entries).

Sub-pathway: (R)-lactate from methylglyoxal
Step 2 of 2: hydroxyacylglutathione hydrolase (EC 3.1.2.6). Genes: gloB (SAMN04488515_0270, A0A1I0MWK6)
  an S-(2-hydroxyacyl)glutathione + H2O = a 2-hydroxy carboxylate + glutathione + H(+) [RHEA:21864]

Pathway: methylglyoxal degradation (secondary metabolite metabolism) in Cognatiyoonia koreensis.
